# Bacterial secretion system - Microterricola viridarii
KEGG pathway mvd03070
Organism: Microterricola viridarii (Prokaryotes > Bacteria > Actinomycetota > Microterricola)
Projected from a reference pathway through KEGG orthologs, so not all of it need apply to this organism.
Class: Environmental Information Processing > Membrane transport

[Genes]
* AWU67_05120: preprotein translocase subunit SecD [K03072]
* AWU67_05125: preprotein translocase subunit SecF [K03074]
* AWU67_12990: preprotein translocase subunit SecE [K03073]
* AWU67_05505: preprotein translocase subunit SecG [K03075]
* AWU67_01110: preprotein translocase subunit SecY [K03076]
* AWU67_06285: hypothetical protein [K03217]
* AWU67_14510: preprotein translocase YidC [K03217]
* AWU67_02210: preprotein translocase subunit SecA [K03070; EC 7.4.2.8]
* AWU67_04150: signal recognition particle-docking protein FtsY [K03110]
* AWU67_04165: signal recognition particle [K03106; EC 3.6.5.4]
* AWU67_06150: hypothetical protein [K03116]
* AWU67_09160: translocase [K03117]
* AWU67_06155: preprotein translocase subunit TatC [K03118]
